UDP-D-apiose biosynthesis

Organism: Cannabis sativa subsp. indica
Source: Plant Reactome R-CSK-5654894; GO: UDP-D-apiose biosynthetic process (GO:0033352)

Inferred computationally, by protein orthology, from the curated rice pathway; names of forms and residue numbers follow that pathway's proteins.

Parent pathway: Carbohydrate metabolism

Steps:

Step 1. UDP-?-D-glucuronate [cytosol]->UDP-alpha-D-apiose [cytosol]
UDP-?-D-glucuronate + H+ → UDP-alpha-D-apiose + CO2
Compartment: cytosol
Catalysed by: PK05466.1, catalytic activity
Where:
  UDP-?-D-glucuronate = UDP-alpha-D-glucuronate(3-)

Genes (1): PK05466.1